Signaling by Rho GTPases

Organism: Rattus norvegicus
Source: Reactome R-RNO-194315; GO: small GTPase-mediated signal transduction (GO:0007264)

Inferred computationally, by protein orthology, from the curated human pathway; names of forms and residue numbers follow that pathway's proteins.

Evidence (PubMed): 9199170, 12635176, 16507994, 16431929, 16762923, 1660188, 12473120, 16979770, 16212495, 27301673, 24969695, 12732141, 17244649, 8798539, 12221077, 16636067, 9751706, 14521508, 8571126, 12110184, 10445846, 19513348, 12778124, 16079795, 24914801, 31208035, 11134534, 10470034, 12618308, 11145705, 10072071, 10924361, 12101119, 18237546, 10591629, 16757309, 8756646, 23875749, 27628050, 8769096, 14595335, 15630019, 9308960, 23444367, 9368021, 21730051, 23716662, 11689693, 18066052, 17035353, 19737400, 10940294, 12514133

Part of: Signaling by Rho GTPases, Miro GTPases and RHOBTB3
Sub-pathways:
- RHO GTPase cycle
- RHO GTPase Effectors

Members (sub-pathways included) (592): A0A0G2K736, A0A8I5ZYY0, A0A8I5ZZX2, A0A8I6A7P3, A0A8I6A880, A0A8I6ADJ6, A0A8I6AFW8, A0A8I6AGQ8, A0A8I6GJ67, AABR07021573.2, Aaas, Abcd3, Abi1, Abi2, Abl1, Abl2, Abr, Acbd5, Actb, Actc1, Actg1, Actn1, Actr2, Actr3, Add3, Ahctf1, Akap12, Akap13, Aldh3a2, Als2, Amigo2, Ankle2, Ankrd26, Anln, Ar, Arap1, Arap2, Arap3, Arfgap3, Arhgap1, Arhgap10, Arhgap11a, Arhgap12, Arhgap15, Arhgap17, Arhgap18, Arhgap19, Arhgap20, Arhgap21, Arhgap22, Arhgap23, Arhgap24, Arhgap25, Arhgap26, Arhgap27, Arhgap28, Arhgap29, Arhgap30, Arhgap31, Arhgap32, Arhgap33, Arhgap35, Arhgap4, Arhgap40, Arhgap42, Arhgap44, Arhgap45, Arhgap5, Arhgap6, Arhgap8, Arhgdia, Arhgdig, Arhgef1, Arhgef10, Arhgef10l, Arhgef11, Arhgef12, Arhgef15, Arhgef16, Arhgef17, Arhgef19, Arhgef2, Arhgef25, Arhgef26, Arhgef28, Arhgef39, Arhgef4, Arhgef5, Arhgef6, Arhgef7, Arhgef9, Arl13b, Armcx3, Arpc1a, Arpc1b, Arpc2, Arpc3, Arpc5, Atp6ap1, Aurkb, B2RZ23, B2RZ72, B5DF74, B9d2, Baiap2, Baiap2l1, Baiap2l2, Basp1, Bcap31, Bcr, Birc5, Bltp3b, Brk1, Btk, Bub1, Bub1b, C1qbp, Calm3, Cav1, Cavin1, Ccdc187, Ccdc88a, Ccp110, Cct2, Cct6a, Cct7, Cdc20, Cdc25c, Cdc37, Cdc42, Cdc42bpa, Cdc42bpb, Cdc42ep1, Cdc42ep2, Cdc42ep4, Cdca8, Cdh1, Cenpc, Cenpe, Cenpf, Cenph, Cenpi, Cenpk, Cenpl, Cenpm, Cenpn, Cenpo, Cenpp, Cenpq, Cenpt, Cenpu, Cep97, Cftr, Chn1, Chn2, Cit, Ckap4, Ckap5, Ckb, Clasp1, Clasp2, Clip1, Cltc, Cops2, Cops4, Cpd, Cpne8, Cpsf7, Csk, Ctnna1, Ctnnb1, Cul3, Cyba, Cybb, Cyfip1, Cyfip2, D3ZJ08, D3ZKC8, D3ZR63, D3ZXP3, D4A1A5, Daam1, Dbt, Ddrgk1, Ddx39b, Ddx4, Def6, Depdc1b, Diaph1, Diaph3, Dlc1, Dlg4, Dlg5, Dnmbp, Dock10, Dock11, Dock2, Dock3, Dock4, Dock5, Dock6, Dock7, Dock8, Dsg1, Dsg2, Dsp, Dst, Dvl1, Dvl2, Dvl3, Dync1h1, Dync1i1, Dync1i2, Dync1li1, Dync1li2, Dynll1, Dynll2, Ect2, Elmo2, Emc3, Emd, Epha2, Epsti1, Ercc6l, Esyt1, Evl, F1LU76, F1M3N2, F7EUE3, Faf2, Fam135a, Fam13a, Fam13b, Fam169a, Fam91a1, Farp1, Farp2, Fermt2, Fgd1, Fgd2, Fgd3, Fgd4, Fgd5, Flna, Flot1, Flot2, Fmnl1, Fmnl2, Fmnl3, Fnbp1, Frs2, Frs3, G3V7Q7, Garre1, Git1, Git2, Gja1, Gmip, Gna13, Golga3, Gopc, Gps1, Grb2, Grb7, H2ab2, H2ac1, H2ac10, H2ac18, H2ac4, H2aj, H2az2, H2bc1, H2bc4, H2bcl1, H3c10, H3f3b, H4c2, Hgs, Hist1h2ai, Hist1h2bq, Hist3h2ba, Hmox2, Hnrnpc, Hsp90aa1, Hsp90ab1, Hspe1, Incenp, Iqgap2, Iqgap3, Itgb1, Itgb3bp, Itsn1, Itsn2, Jag1, Jup, Kalrn, Kdm4c, Kidins220, Kif14, Kif18a, Kif2a, Kif2b, Kif2c, Kif5a, Kif5b, Klc1, Klc2, Klc3, Klc4, Knl1, Kntc1, Ktn1, Lamtor1, Lbr, Lck, Letm1, Limk1, Lin7b, Lman1, Lmnb1, M0RBQ5, Maco1, Mad1l1, Mad2l1, Map3k11, Mapk1, Mapk11, Mapk14, Mapk3, Mapre1, Mcam, Mcf2, Mcf2l, Men1, Mis12, Mpp7, Mrtfa, Msi2, Mtmr1, Mtr, Mtx1, Muc13, Mylk, Myo6, Myo9a, Myo9b, Ncf1, Ncf2, Ncf4, Nck1, Nck2, Nckap1, Nckap1l, Nckipsd, Ncoa2, Ndc80, Nde1, Ndel1, Ndufa5, Ndufs3, Net1, Ngef, Nipsnap2, Nisch, Nox1, Nox3, Noxa1, Noxo1, Nsfl1c, Nudc, Nuf2, Nup107, Nup133, Nup160, Nup37, Nup43, Nup85, Nup98, Obscn, Ocrl, Ophn1, Pafah1b1, Pak1, Pak2, Pak3, Pak4, Pak5, Pak6, Pard6a, Pard6b, Pde5a, Pdpk1, Peak1, Pfn1, Pfn2, Pgrmc2, Phip, Picalm, Pik3c3, Pik3ca, Pik3r1, Pik3r2, Pik3r3, Pik3r4, Pkn1, Pkn2, Pld1, Pld2, Plekhg1, Plekhg2, Plekhg3, Plekhg5, Plekhg6, Plk1, Plxna1, Plxnd1, Pmf1, Ppp1cb, Ppp1cc, Ppp1r12a, Ppp1r12b, Ppp1r14a, Ppp2ca, Ppp2cb, Ppp2r1a, Ppp2r1b, Ppp2r5a, Ppp2r5b, Ppp2r5d, Ppp2r5e, Prag1, Prc1, Prex1, Prex2, Prkca, Prkcb, Prkcd, Prkcz, Ptk2, Ptk2b, Ptpn13, Q0VGK8, Q5M860, Q68HB8, Q6AXW2, Q7TQ24, Rab7a, Rac1, Rac2, Rac3, Racgap1, Ralbp1, Ralgapa1, Ranbp2, Rangap1, Rapgef1, Rasal2, Rasgrf2, Rbbp6, Rbmx, Rcc2, Rhoa, Rhob, Rhobtb1, Rhobtb2, Rhoc, Rhof, Rhog, Rhoh, Rhoj, Rhoq, Rhou, Rhov, Rhpn1, Rhpn2, Rnd1, Rnd2, Rnd3, Rnf20, Rock1, Rock2, Rps27, Rras2, Rtkn, S100a8, S100a9, Sack1b, Samm50, Scai, Scfd1, Scrib, Sec13, Sema4f, Senp1, Sfn, Sgo1, Sgo2, Sh3bp1, Sh3rf1, Shmt2, Ska1, Ska2, Ska2l1, Slc1a5, Slc4a7, Slitrk3, Slitrk5, Slk, Snap23, Sos1, Sos2, Sowahc, Spata13, Spc24, Spc25, Spdl1, Spen, Sptan1, Sptbn1, Srf, Srgap1, Srgap2, Srgap3, Srrm1, Stam, Stam2, Stard13, Stard8, Stbd1, Steap3, Stip1, Stk10, Stk38, Stmn2, Stom, Stx5, Swap70, Syde1, Syde2, Tagap, Taok1, Taok3, Tex2, Tfrc, Tiam1, Tiam2, Tjp2, Tmem59, Tmem87a, Tnfaip1, Tor1aip1, Tpm4, Tra2b, Trio, Trip10, Tuba1b, Twf1, Txnl1, Uaca, Ubxn11, Usp9x, Vamp3, Vangl2, Vapb, Vav1, Vav2, Vav3, Vcp, Vim, Vma22, Vrk2, Wasf1, Wasf2, Wasf3, Wdr11, Wdr6, Wipf1, Wipf3, Wwp2, Xpo1, Ykt6, Ywhab, Ywhae, Ywhag, Ywhah, Ywhaq, Ywhaz, Zap70, Zfp512b, Zw10, Zwilch, Zwint